Glycerolipid metabolism - Nocardioides sp. JS614
KEGG pathway nca00561
Organism: Nocardioides sp. JS614 (Prokaryotes > Bacteria > Actinomycetota > Nocardioides)
The steps and any description are KEGG's general ones. This genome's genes are matched to them by orthology.
Class: Metabolism > Lipid metabolism

Acylglycerol degradation (module M00098, partly present):
(1) Triacylglycerol => 1,2-Diacyl-sn-glycerol. Triacylglycerol + H2O <=> 1,2-Diacyl-sn-glycerol + Fatty acid (R02250, EC 3.1.1.3). Catalysed by triacylglycerol lipase: Noca_1162.
(2) 1,2-Diacyl-sn-glycerol => 1-Acylglycerol. 1,2-Diacyl-sn-glycerol + H2O <=> 1-Acylglycerol + Fatty acid (R02687, EC 3.1.1.3). Catalysed by triacylglycerol lipase: Noca_1162.
(3) 1-Acylglycerol => Glycerol. Reaction R01351. No gene is listed for this step.

Further reactions:
1-Acyl-sn-glycerol 3-phosphate => Phosphatidate. Phosphatidate + CoA <=> 1-Acyl-sn-glycerol 3-phosphate + Acyl-CoA (R02241, EC 2.3.1.51). Catalysed by 1-acyl-sn-glycerol-3-phosphate acyltransferase: Noca_3104, Noca_1494, Noca_2502, Noca_2001.
1,2-Diacyl-sn-glycerol => Triacylglycerol. Triacylglycerol + CoA <=> 1,2-Diacyl-sn-glycerol + Acyl-CoA (R02251, EC 2.3.1.20). Catalysed by wax synthase / diacylglycerol O-acyltransferase: Noca_2792, Noca_1396, Noca_3706, Noca_1218, Noca_1669.
sn-Glycerol 3-phosphate => Glycerol. sn-Glycerol 3-phosphate + H2O <=> Glycerol + Orthophosphate (R00841, EC 3.1.3.21). Catalysed by glycerol-1-phosphatase: Noca_2479.
Glycerol => sn-Glycerol 3-phosphate. ATP + Glycerol <=> ADP + sn-Glycerol 3-phosphate (R00847, EC 2.7.1.30). Catalysed by glycerol kinase: Noca_3101.
1,2-Diacyl-sn-glycerol => Phosphatidate. ATP + 1,2-Diacyl-sn-glycerol <=> ADP + Phosphatidate (R02240, EC 2.7.1.107). Catalysed by diacylglycerol kinase (ATP): Noca_2655.
1,2-Diacyl-sn-glycerol => 3-D-Glucosyl-1,2-diacylglycerol. UDP-glucose + 1,2-Diacyl-sn-glycerol <=> UDP + 3-D-Glucosyl-1,2-diacylglycerol (R02689, EC 2.4.1.315). Catalysed by processive 1,2-diacylglycerol beta-glucosyltransferase: Noca_1551, Noca_2058.
3-D-Glucosyl-1,2-diacylglycerol => Diglucosyldiacylglycerol. 3-D-Glucosyl-1,2-diacylglycerol + UDP-glucose <=> Diglucosyldiacylglycerol + UDP (R04377, EC 2.4.1.315). Catalysed by processive 1,2-diacylglycerol beta-glucosyltransferase: Noca_1551, Noca_2058.
Glycerone => Glycerone phosphate. Phosphoenolpyruvate + Glycerone <=> Pyruvate + Glycerone phosphate (R01012, EC 2.7.1.121). Catalysed by phosphoenolpyruvate---glycerone phosphotransferase subunit DhaK: Noca_3316; phosphoenolpyruvate---glycerone phosphotransferase subunit DhaL: Noca_3315.
D-Glyceraldehyde <=> D-Glycerate. D-Glyceraldehyde + NAD+ + H2O <=> D-Glycerate + NADH + H+ (R01752, EC 1.2.1.3). Catalysed by aldehyde dehydrogenase (NAD+): Noca_3634, Noca_3529.
D-Glycerate => 2-Phospho-D-glycerate. D-Glycerate + ATP <=> 2-Phospho-D-glycerate + ADP (R08572, EC 2.7.1.165). Catalysed by glycerate 2-kinase: Noca_1163, Noca_3147.

Compounds on the reference map, across all species:
UDP-glucose; Acyl-CoA; sn-Glycerol 3-phosphate; D-Glucose 1-phosphate; Glycerone phosphate; Glycerol; Fatty acid; Acyl-[acyl-carrier protein]; Glycerone; 3-Phospho-D-glycerate; D-Glycerate; Phosphatidate; Triacylglycerol; D-Glyceraldehyde; 2-Phospho-D-glycerate; 1,2-Diacyl-sn-glycerol; 1-Acyl-sn-glycerol 3-phosphate; 3-Hydroxypropanal; 1-Acylglycerol; Acyl phosphate; Propane-1,3-diol; 1,2-Diacyl-3-beta-D-galactosyl-sn-glycerol; 3-D-Glucosyl-1,2-diacylglycerol; 2-Acyl-3-O-(beta-D-galactosyl)-sn-glycerol; 1,2-Diacyl-3-[3-(alpha-D-N-acetylneuraminyl)-beta-D-galactosyl]-sn-glycerol; 3-beta-D-Galactosyl-sn-glycerol; Digalactosyl-diacylglycerol; Acyl1-monogalactosyl-diacylglycerol; Diglucosyldiacylglycerol; Glycerophosphoglycoglycerolipid; Lipoteichoic acid; 1,2-Diacyl-3-alpha-D-glucosyl-sn-glycerol; alpha-Kojibiosyldiacylglycerol; UDP-6-sulfoquinovose; Sulfoquinovosyldiacylglycerol; Glycerophosphoglycoglycerolipid; Lipoteichoic acid; 1,2-Diacyl-3-O-[beta-D-galactosyl-(1->6)-beta-D-galactosyl]-sn-glycerol

Related pathways:
Glycolysis / Gluconeogenesis; Fatty acid degradation; Glycerophospholipid metabolism
